# Clade-specific metabolism

Organism: Oryza brachyantha
Source: MapMan bin assignment (PLAZA 5.0)

Clade-specific metabolism > Brassicaceae (8):
LOC102700224, LOC102701789, LOC102702164, LOC102714995, OB02G11900, OB02G15280, OB02G33680, OB09G17440

Identifier: 30
Child terms with annotated genes: Clade-specific metabolism > Brassicaceae (8)
